# Coenzyme metabolism > iron-sulfur cluster assembly machinery > plastidial SUF system > transfer phase > scaffold protein (HCF101)

Organism: Pisum sativum
Source: MapMan bin assignment (PLAZA 5.0)

Genes assigned to this bin (1):
- Psat1g039560

Identifier: 7.11.1.2.3
Parent bin: Coenzyme metabolism > iron-sulfur cluster assembly machinery > plastidial SUF system > transfer phase
